Protein homeostasis > ubiquitin-proteasome system > N-degron pathways > Pro/N-degron pathway > GID ubiquitination complex > component GID8
Oryza sativa ssp. indica, MapMan bin assignment (PLAZA 5.0)

Identifier: 19.2.1.3.1.8
Parent bin: Protein homeostasis > ubiquitin-proteasome system > N-degron pathways > Pro/N-degron pathway > GID ubiquitination complex

Genes assigned to this bin (1):
- OsR498G0305528700.01
